One subsystem of AGORA2 Clostridium asparagiforme DSM 15981, a genome-scale metabolic model of Clostridium asparagiforme DSM 15981, version 2.01: 17 reactions and 20 genes.

reaction | equation | compartment | EC | gene rule | PMID
Adenosylhomocysteinase | S-Adenosyl-L-homocysteine + H2O <=> Adenosine + L-homocysteine | cytosol | 3.3.1.1 | 518636.5.peg.4145 | -
O-Acetyl-L-homoserine acetate-lyase | O-Acetyl-L-homoserine + Reduced thioredoxin + thiosulfate(2-) <=> Acetate + H+ + L-homocysteine + Sulfite + Oxidized thioredoxin | cytosol | 2.5.1.49 | 518636.5.peg.184 or 518636.5.peg.4369 | -
cysteine synthase (Thiosulfate) | O-Acetyl-L-serine + Reduced thioredoxin + thiosulfate(2-) <=> Acetate + L-cysteine + H+ + Sulfite + Oxidized thioredoxin | cytosol | 2.5.1.47 | 518636.5.peg.917 | -
L-methionine-S-oxide reductase, reversible | L-Methionine Sulfoxide + Reduced thioredoxin <=> H2O + L-methionine + Oxidized thioredoxin | cytosol | 1.8.4.13, 1.8.4.14 | 518636.5.peg.4615 | -
Methionine Adenosyltransferase | ATP + H2O + L-methionine => S-Adenosyl-L-methionine + phosphate + Diphosphate | cytosol | 2.5.1.6 | 518636.5.peg.151 | -
Cystathionine Beta-Synthase | L-homocysteine + L-serine => L-cystathionine + H2O | cytosol | 4.2.1.22 | 518636.5.917_5.peg | -
cystathionine b-lyase | L-cystathionine + H2O => L-homocysteine + Ammonium + Pyruvate | cytosol | 4.4.1.8 | 518636.5.1067_18.peg | -
Methionine Synthase | 5-Methyltetrahydrofolate + L-homocysteine => H+ + L-methionine + 5,6,7,8-Tetrahydrofolate | cytosol | 2.1.1.13 | 518636.5.3000.peg | -
S-adenosylhomocysteine nucleosidase reversible | S-Adenosyl-L-homocysteine + H2O <=> Adenine + S-Ribosyl-L-homocysteine | cytosol | 3.2.2.9 | 518636.5.peg.4957 or 518636.5.peg.552 | -
S-ribosylhomocysteine cleavage enzyme | S-Ribosyl-L-homocysteine => 4,5-dihydroxy-2,3-pentanedione + L-homocysteine | cytosol | 4.4.1.21 | 518636.5.peg.5206 | -
O-acetylhomoserine (thiol)-lyase | O-Acetyl-L-homoserine + Hydrogen sulfide => Acetate + H+ + L-homocysteine | cytosol | 2.5.1.49 | 518636.5.184.peg or 518636.5.4369.peg | -
2-Hydroxy-3-keto-5-methylthiopentenyl-1-phosphate isomerase | 2-Hydroxy-3-keto-5-methylthiopentenyl-1-phosphate => 2,3-diketo-5-methylthio-1-phosphopentane | cytosol | 5.3.2.5 | 518636.5.peg.1812 | -
homoserine O-succinyltransferase | L-homoserine + Succinyl-CoA => CoA + O-Succinyl-L-homoserine | cytosol | 2.3.1.46 | 518636.5.4608.peg | -
O-succinylhomoserine lyase (H2S), irreversible | Hydrogen sulfide + O-Succinyl-L-homoserine => H+ + L-homocysteine + Succinate | cytosol | 4.2.99.9 | 518636.5.peg.184 or 518636.5.peg.4369 | -
Serine acetyltransferase (EC 2.3.1.30) | Acetyl-CoA + L-serine => O-Acetyl-L-serine + CoA | cytosol | 2.3.1.30 | 518636.5.268_1.peg or 518636.5.4939_4.peg | -
cysteine synthase | O-Acetyl-L-serine + Hydrogen sulfide => Acetate + L-cysteine + H+ | cytosol | 2.5.1.47 | 518636.5.917_5.peg | -
L-Serine Ammonia-Lyase Ec:4.3.1.17 | L-serine => Ammonium + Pyruvate | cytosol | 4.3.1.17 | 518636.5.peg.1808 and 518636.5.peg.1809 | -

Subsystem: Methionine and cysteine metabolism